Organism: Microcystis panniformis FACHB-1757. Proteins placed by automatic annotation (unreviewed entries).

Other members. Genes: VL20_2947 (A0A0K1S1U2), VL20_2945 (A0A0K1S1W9)

Pathway: poly-(R)-3-hydroxybutanoate biosynthesis (biopolymer metabolism) in Microcystis panniformis FACHB-1757.
